Thiamine diphosphate biosynthesis in Rhamnella rubrinervis

Class: Cofactor biosynthesis. Proteins placed by automatic annotation (unreviewed entries).

Sub-pathway: 4-methyl-5-(2-phosphoethyl)-thiazole from 5-(2-hydroxyethyl)-4-methylthiazole
Step 1 of 1: hydroxyethylthiazole kinase (EC 2.7.1.50). Genes: FNV43_RR02130 (A0A8K0HQX1)
  5-(2-hydroxyethyl)-4-methylthiazole + ATP = 4-methyl-5-(2-phosphooxyethyl)-thiazole + ADP + H(+) [RHEA:24212]

Sub-pathway: thiamine phosphate from 4-amino-2-methyl-5-diphosphomethylpyrimidine and 4-methyl-5-(2-phosphoethyl)-thiazole
Step 1 of 1: thiamine phosphate synthase (EC 2.5.1.3); hydroxymethylpyrimidine kinase (EC 2.7.1.49). Genes: FNV43_RR14156 (A0A8K0H2J2)
  2-[(2R,5Z)-2-carboxy-4-methylthiazol-5(2H)-ylidene]ethyl phosphate + 4-amino-2-methyl-5-(diphosphooxymethyl)pyrimidine + 2 H(+) = thiamine phosphate + CO2 + diphosphate [RHEA:47844]
  2-(2-carboxy-4-methylthiazol-5-yl)ethyl phosphate + 4-amino-2-methyl-5-(diphosphooxymethyl)pyrimidine + 2 H(+) = thiamine phosphate + CO2 + diphosphate [RHEA:47848]
  4-methyl-5-(2-phosphooxyethyl)-thiazole + 4-amino-2-methyl-5-(diphosphooxymethyl)pyrimidine + H(+) = thiamine phosphate + diphosphate [RHEA:22328]
  4-amino-5-hydroxymethyl-2-methylpyrimidine + ATP = 4-amino-2-methyl-5-(phosphooxymethyl)pyrimidine + ADP + H(+) [RHEA:23096]
